# Phosphatidylethanolamine Biosynthesis PE(5-iso PGF2VI/22:0) (SMP0127622, PW129241)

Organism: Homo sapiens
Category: Metabolite Pathway / Metabolic

## Summary
Phosphatidylethanolamines (PE) are a class of phospholipids that incorporate a phosphoric acid headgroup into a diacylglycerol backbone. They are the second most abundant phospholipid in eukaryotic cell membranes, and contrary to phosphatidylcholine, it is concentrated with phosphatidylserine in the cell membrane's inner leaflet. In Homo sapiens, there exist two phosphatidylethanolamine biosynthesis pathways. In the visualization, all enzymes that are dark green in colour are membrane-localized. The first pathway synthesizes phosphatidylethanolamine from ethanolamine via the Kennedy pathway. First, the cytosol-localized enzyme choline/ethanolamine kinase catalyzes the conversion of choline into phosphocholine. Second, choline-phosphate cytidylyltransferase, localized to the endoplasmic reticulum membrane, catalyzes the conversion of phosphocholine to CDP-choline. Last, choline/ethanolaminephosphotransferase catalyzes phosphatidylcholine biosynthesis from CDP-choline. It requires either magnesium or manganese ions as cofactors. Phosphatidylethanolamine is also synthesized from phosphatidylserine at the mitochondrial inner membrane by phosphatidylserine decarboxylase. Phosphatidylserine, itself, is synthesized using a base-exchange reaction with phosphatidylcholine. This reaction is catalyzed by phosphatidylserine synthase which is located in the endoplasmic reticulum membrane.

## Proteins
Choline/ethanolamine kinase (CHKB, Q9Y259); Ethanolamine-phosphate cytidylyltransferase (PCYT2, Q99447); PhosphatidylSerine SYnthase; Choline/EthanolaminePhosphoTransferase

## Genes in the diagram
CHKA, PTDSS1, PISD, CEPT1

## Compounds and other labels in the diagram
Adenosine diphosphate; Adenosine triphosphate; Carbon dioxide; CDP-ethanolamine; Choline; Cytidine monophosphate; Cytidine triphosphate; Ethanolamine; Hydrogen Ion; L-Serine; O-Phosphoethanolamine; Phosphatidylcholine; Pyrophosphate

## Reactions among these elements
1. Ethanolamine + Adenosine triphosphate => O-Phosphoethanolamine + Adenosine diphosphate + Hydrogen Ion; catalyst: Choline/ethanolamine kinase (CHKA)
2. Cytidine triphosphate + O-Phosphoethanolamine => Pyrophosphate + CDP-ethanolamine; catalyst: Ethanolamine-phosphate cytidylyltransferase (PCYT2)

## References
PMID 22791820, PMID 10893425, PMID 19915674, PMID 1618328, PMID 16554811, PMID 15489334, PMID 9083101, PMID 14702039